Organism: Clostridium carboxidivorans P7. Proteins placed by automatic annotation (unreviewed entries).

Sub-pathway: (S)-dihydroorotate from bicarbonate
Step 1 of 3: carbamoyl-phosphate synthase (glutamine-hydrolyzing) (EC 6.3.5.5); glutaminase (EC 3.5.1.2). Genes: carA (CcarbDRAFT_4940, C6Q1M2), carA (CcarbDRAFT_5107, C6Q239)
  hydrogencarbonate + L-glutamine + 2 ATP + H2O = carbamoyl phosphate + L-glutamate + 2 ADP + phosphate + 2 H(+) [RHEA:18633]
  L-glutamine + H2O = L-glutamate + NH4(+) [RHEA:15889]
Step 1 of 3: carbamoyl-phosphate synthase (glutamine-hydrolyzing) (EC 6.3.5.5); carbamoyl-phosphate synthase (ammonia) (EC 6.3.4.16). Genes: carB (CcarbDRAFT_5106, C6Q238)
  hydrogencarbonate + L-glutamine + 2 ATP + H2O = carbamoyl phosphate + L-glutamate + 2 ADP + phosphate + 2 H(+) [RHEA:18633]
  hydrogencarbonate + NH4(+) + 2 ATP = carbamoyl phosphate + 2 ADP + phosphate + 2 H(+) [RHEA:18029]
Step 2 of 3: aspartate carbamoyltransferase (EC 2.1.3.2). Genes: pyrB (CcarbDRAFT_4933, C6Q1L5)
  carbamoyl phosphate + L-aspartate = N-carbamoyl-L-aspartate + phosphate + H(+) [RHEA:20013]
Step 3 of 3: dihydroorotase (EC 3.5.2.3). Genes: pyrC (CcarbDRAFT_4935, C6Q1L7)
  (S)-dihydroorotate + H2O = N-carbamoyl-L-aspartate + H(+) [RHEA:24296]

Sub-pathway: orotate from (S)-dihydroorotate (NAD(+) route)
Step 1 of 1: dihydroorotate dehydrogenase (NAD(+)) (EC 1.3.1.14). Genes: pyrD (CcarbDRAFT_4938, C6Q1M0)
  (S)-dihydroorotate + NAD(+) = orotate + NADH + H(+) [RHEA:13513]
  (S)-dihydroorotate + A = orotate + AH2 [RHEA:18073]

Sub-pathway: UMP from orotate
Step 1 of 2: orotate phosphoribosyltransferase (EC 2.4.2.10). Genes: pyrE (CcarbDRAFT_4939, C6Q1M1)
  orotidine 5'-phosphate + diphosphate = orotate + 5-phospho-alpha-D-ribose 1-diphosphate [RHEA:10380]
Step 2 of 2: orotidine-5'-phosphate decarboxylase (EC 4.1.1.23). Genes: pyrF (CcarbDRAFT_4936, C6Q1L8)
  orotidine 5'-phosphate + H(+) = UMP + CO2 [RHEA:11596]

Not placed at a step:
Member: dihydrouracil dehydrogenase (NAD(+)) (EC 1.3.1.1). Genes: CcarbDRAFT_4559 (C6Q0J2)
  5,6-dihydrouracil + NAD(+) = uracil + NADH + H(+) [RHEA:20189]
  5,6-dihydrothymine + NAD(+) = thymine + NADH + H(+) [RHEA:28791]
Other members. Genes: pyrK (CcarbDRAFT_4937, C6Q1L9)

Pathway: UMP biosynthesis via de novo pathway (pyrimidine metabolism) in Clostridium carboxidivorans P7.
